# Phytohormone action > strigolactone > biosynthesis > carotenoid isomerase (DWARF27)

Organism: Eragrostis curvula
Source: MapMan bin assignment (PLAZA 5.0)

Genes assigned to this bin (1):
- EJB05_27554

Identifier: 11.9.1.1
Parent bin: Phytohormone action > strigolactone > biosynthesis
